Pathway: Lipopolysaccharide biosynthesis - Phytobacter ursingii
KEGG pathway kin00540
Organism: Phytobacter ursingii (Prokaryotes > Bacteria > Enterobacteria > Phytobacter)
Projected from a reference pathway through KEGG orthologs, so not all of it need apply to this organism.
Class: Metabolism > Glycan biosynthesis and metabolism

Lipopolysaccharide (LPS) is the major component of the outer membrane of Gram-negative bacteria consisting of three domains: a hydrophobic anchor called lipid A, a non-repeating core oligosaccharide (OS) and a repetitive glycan polymer called O-antigen or O-polysaccharide (O-PS). The enzymes for the biosynthesis of lipid A are well conserved among Gram-negative bacterial species. The core OS connecting lipid A with O-antigen is divided into inner and outer parts. Five core types, K-12 and R1-R4, are identified in Escherichia coli, with the common inner part composed of Kdo (ketodeoxyoctulosonic acid) and Hep (heptose) residues and the outer part made of various sugar residues. O-antigen is the most variable part used for serotyping of pathogenic Escherichia coli, where about 170 types are known. All three domains are involved in toxicity, pathogenicity, antimicrobial resistance and other activities.

KDO2-lipid A biosynthesis, Raetz pathway, LpxL-LpxM type (module M00060, complete in this genome)
1) UDP-N-acetyl-alpha-D-glucosamine => UDP-3-O-(3-hydroxytetradecanoyl)-N-acetylglucosamine. (3R)-3-Hydroxytetradecanoyl-[acyl-carrier protein] + UDP-N-acetyl-alpha-D-glucosamine <=> Acyl-carrier protein + UDP-3-O-(3-hydroxytetradecanoyl)-N-acetylglucosamine (R04567, EC 2.3.1.129). Catalysed by UDP-N-acetylglucosamine acyltransferase: AB182_20860.
2) UDP-3-O-(3-hydroxytetradecanoyl)-N-acetylglucosamine => UDP-3-O-(3-hydroxytetradecanoyl)-D-glucosamine. UDP-3-O-(3-hydroxytetradecanoyl)-N-acetylglucosamine + H2O <=> UDP-3-O-(3-hydroxytetradecanoyl)-D-glucosamine + Acetate (R04587, EC 3.5.1.108). Catalysed by UDP-3-O-[3-hydroxymyristoyl] N-acetylglucosamine deacetylase: lpxC (AB182_21230).
3) UDP-3-O-(3-hydroxytetradecanoyl)-D-glucosamine => UDP-2,3-bis(3-hydroxytetradecanoyl)glucosamine. UDP-3-O-(3-hydroxytetradecanoyl)-D-glucosamine + (3R)-3-Hydroxytetradecanoyl-[acyl-carrier protein] <=> UDP-2,3-bis(3-hydroxytetradecanoyl)glucosamine + Acyl-carrier protein (R04550, EC 2.3.1.191). Catalysed by UDP-3-O-[3-hydroxymyristoyl] glucosamine N-acyltransferase: lpxD (AB182_20870).
4) UDP-2,3-bis(3-hydroxytetradecanoyl)glucosamine => Lipid X. UDP-2,3-bis(3-hydroxytetradecanoyl)glucosamine + H2O <=> UMP + Lipid X (R04549, EC 3.6.1.54). Catalysed by UDP-2,3-diacylglucosamine hydrolase: AB182_19370.
5) UDP-2,3-bis(3-hydroxytetradecanoyl)glucosamine + Lipid X => Lipid A disaccharide. UDP-2,3-bis(3-hydroxytetradecanoyl)glucosamine + Lipid X <=> UDP + Lipid A disaccharide (R04606, EC 2.4.1.182). Catalysed by lipid-A-disaccharide synthase: lpxB (AB182_20855).
6) Lipid A disaccharide => 2,3,2'3'-Tetrakis(3-hydroxytetradecanoyl)-D-glucosaminyl-1,6-beta-D-glucosamine 1,4'-bisphosphate. ATP + Lipid A disaccharide <=> ADP + 2,3,2'3'-Tetrakis(3-hydroxytetradecanoyl)-D-glucosaminyl-1,6-beta-D-glucosamine 1,4'-bisphosphate (R04657, EC 2.7.1.130). Catalysed by tetraacyldisaccharide 4'-kinase: lpxK (AB182_16520).
7) 2,3,2'3'-Tetrakis(3-hydroxytetradecanoyl)-D-glucosaminyl-1,6-beta-D-glucosamine 1,4'-bisphosphate => 3-Deoxy-D-manno-octulosonyl-lipid IV(A). 2,3,2'3'-Tetrakis(3-hydroxytetradecanoyl)-D-glucosaminyl-1,6-beta-D-glucosamine 1,4'-bisphosphate + CMP-3-deoxy-D-manno-octulosonate <=> 3-Deoxy-D-manno-octulosonyl-lipid IV(A) + CMP (R04658, EC 2.4.99.12). Catalysed by 3-deoxy-D-manno-octulosonic-acid transferase: AB182_26065.
8) 3-Deoxy-D-manno-octulosonyl-lipid IV(A) => KDO2-lipid IVA. 3-Deoxy-D-manno-octulosonyl-lipid IV(A) + CMP-3-deoxy-D-manno-octulosonate <=> KDO2-lipid IVA + CMP (R05074, EC 2.4.99.13). Catalysed by 3-deoxy-D-manno-octulosonic-acid transferase: AB182_26065.
9) KDO2-lipid IVA => Lauroyl-KDO2-lipid IV(A). Dodecanoyl-[acyl-carrier protein] + KDO2-lipid IVA <=> Lauroyl-KDO2-lipid IV(A) + Acyl-carrier protein (R05146, EC 2.3.1.241). Catalysed by Kdo2-lipid IVA lauroyltransferase/acyltransferase: AB182_09360.
10) Lauroyl-KDO2-lipid IV(A) => KDO2-lipid A. Tetradecanoyl-[acp] + Lauroyl-KDO2-lipid IV(A) <=> KDO2-lipid A + Acyl-carrier protein (R05075, EC 2.3.1.243). Catalysed by lauroyl-Kdo2-lipid IVA myristoyltransferase: AB182_15625.

Further reactions
  1-Dephospho-KDO2-lipid A => 1-PEtN-KDO2-lipid A. Phosphatidylethanolamine + 1-Dephospho-KDO2-lipid A <=> Diacylglycerol + 1-PEtN-KDO2-lipid A (R12202, EC 2.7.8.43). Catalysed by lipid A ethanolaminephosphotransferase: AB182_17345, AB182_03170.
  Undecaprenyl phosphate alpha-L-Ara4N + 2,3,2'3'-Tetrakis(3-hydroxytetradecanoyl)-D-glucosaminyl-1,6-beta-D-glucosamine 1,4'-bisphosphate => Lipid IIA. Undecaprenyl phosphate alpha-L-Ara4N + 2,3,2'3'-Tetrakis(3-hydroxytetradecanoyl)-D-glucosaminyl-1,6-beta-D-glucosamine 1,4'-bisphosphate <=> Lipid IIA + di-trans,poly-cis-Undecaprenyl phosphate (R09773, EC 2.4.2.43). Catalysed by 4-amino-4-deoxy-L-arabinose transferase: arnT (AB182_18770).
  Undecaprenyl phosphate alpha-L-Ara4N + Lipid IVB => Lipid IIB. Undecaprenyl phosphate alpha-L-Ara4N + Lipid IVB <=> Lipid IIB + di-trans,poly-cis-Undecaprenyl phosphate (R12207, EC 2.4.2.43). Catalysed by 4-amino-4-deoxy-L-arabinose transferase: arnT.
  KDO2-lipid IVA => (9Z)-Hexadec-9-enoyl-KDO2-lipid IV(A). Hexadecenoyl-[acyl-carrier protein] + KDO2-lipid IVA <=> (9Z)-Hexadec-9-enoyl-KDO2-lipid IV(A) + Acyl-carrier protein (R10906, EC 2.3.1.242). Catalysed by KDO2-lipid IV(A) palmitoleoyltransferase: AB182_10360.
  (9Z)-Hexadec-9-enoyl-KDO2-lipid IV(A) => Palmitoleoyl-myristoyl-KDO2-lipid A. Tetradecanoyl-[acp] + (9Z)-Hexadec-9-enoyl-KDO2-lipid IV(A) <=> Palmitoleoyl-myristoyl-KDO2-lipid A + Acyl-carrier protein (R12197, EC 2.3.1.243). Catalysed by lauroyl-Kdo2-lipid IVA myristoyltransferase: AB182_15625.
  Undecaprenyl phosphate alpha-L-Ara4N + KDO2-lipid A => alpha-Kdo-(2->4)-alpha-Kdo-(2->6)-[4-P-L-Ara4N]-lipid A. KDO2-lipid A + Undecaprenyl phosphate alpha-L-Ara4N <=> alpha-Kdo-(2->4)-alpha-Kdo-(2->6)-[4-P-L-Ara4N]-lipid A + di-trans,poly-cis-Undecaprenyl phosphate (R09781, EC 2.4.2.43). Catalysed by 4-amino-4-deoxy-L-arabinose transferase: arnT.
  KDO2-lipid A => KDO2-lipid A 1-diphosphate. di-trans,poly-cis-Undecaprenyl diphosphate + KDO2-lipid A <=> di-trans,poly-cis-Undecaprenyl phosphate + KDO2-lipid A 1-diphosphate (R11186, EC 2.7.4.29). Catalysed by Kdo2-lipid A phosphotransferase: AB182_07285.
  KDO2-lipid A => PEtN-KDO2-lipid A. Phosphatidylethanolamine + KDO2-lipid A <=> 1,2-Diacyl-sn-glycerol + PEtN-KDO2-lipid A (R11204, EC 2.7.8.42). Catalysed by KDO II ethanolaminephosphotransferase: AB182_26495.
  KDO2-lipid A => KDO2-lipid A 1-(2-aminoethyl diphosphate). Phosphatidylethanolamine + KDO2-lipid A <=> Diacylglycerol + KDO2-lipid A 1-(2-aminoethyl diphosphate) (R11555, EC 2.7.8.43). Catalysed by lipid A ethanolaminephosphotransferase: AB182_17345, AB182_03170.
  KDO2-lipid A 1-(2-aminoethyl diphosphate) => KDO2-lipid A 1,4'-bis(2-aminoethyl diphosphate). Phosphatidylethanolamine + KDO2-lipid A 1-(2-aminoethyl diphosphate) <=> Diacylglycerol + KDO2-lipid A 1,4'-bis(2-aminoethyl diphosphate) (R11557, EC 2.7.8.43). Catalysed by lipid A ethanolaminephosphotransferase: AB182_17345, AB182_03170.
  D-Arabinose 5-phosphate => 3-Deoxy-D-manno-octulosonate 8-phosphate. 3-Deoxy-D-manno-octulosonate 8-phosphate + Orthophosphate <=> Phosphoenolpyruvate + D-Arabinose 5-phosphate + H2O (R03254, EC 2.5.1.55). Catalysed by 2-dehydro-3-deoxyphosphooctonate aldolase (KDO 8-P synthase): AB182_13510.
  3-Deoxy-D-manno-octulosonate 8-phosphate => 3-Deoxy-D-manno-octulosonate. 3-Deoxy-D-manno-octulosonate 8-phosphate + H2O <=> 3-Deoxy-D-manno-octulosonate + Orthophosphate (R03350, EC 3.1.3.45). Catalysed by 3-deoxy-D-manno-octulosonate 8-phosphate phosphatase (KDO 8-P phosphatase): AB182_28335.
  3-Deoxy-D-manno-octulosonate => CMP-3-deoxy-D-manno-octulosonate. CTP + 3-Deoxy-D-manno-octulosonate <=> Diphosphate + CMP-3-deoxy-D-manno-octulosonate (R03351, EC 2.7.7.38). Catalysed by 3-deoxy-manno-octulosonate cytidylyltransferase (CMP-KDO synthetase): AB182_16505.
  Sedoheptulose 7-phosphate <=> D-glycero-beta-D-manno-Heptose 7-phosphate (R05645, EC 5.3.1.28). Catalysed by D-sedoheptulose 7-phosphate isomerase: gmhA (AB182_20495).
  D-glycero-beta-D-manno-Heptose 7-phosphate => D-glycero-beta-D-manno-Heptose 1,7-bisphosphate. ATP + D-glycero-beta-D-manno-Heptose 7-phosphate <=> ADP + D-glycero-beta-D-manno-Heptose 1,7-bisphosphate (R05646, EC 2.7.1.167). Catalysed by D-beta-D-heptose 7-phosphate kinase / D-beta-D-heptose 1-phosphate adenosyltransferase: AB182_29150.
  D-glycero-beta-D-manno-Heptose 1,7-bisphosphate => D-glycero-beta-D-manno-Heptose 1-phosphate. D-glycero-beta-D-manno-Heptose 1,7-bisphosphate + H2O <=> D-glycero-beta-D-manno-Heptose 1-phosphate + Orthophosphate (R05647, EC 3.1.3.82). Catalysed by D-glycero-D-manno-heptose 1,7-bisphosphate phosphatase: AB182_20765.
  D-glycero-beta-D-manno-Heptose 1-phosphate => ADP-D-glycero-beta-D-manno-heptose. ATP + D-glycero-beta-D-manno-Heptose 1-phosphate <=> Diphosphate + ADP-D-glycero-beta-D-manno-heptose (R05644, EC 2.7.7.70). Catalysed by D-beta-D-heptose 7-phosphate kinase / D-beta-D-heptose 1-phosphate adenosyltransferase: AB182_29150.
  ADP-D-glycero-beta-D-manno-heptose <=> ADP-L-glycero-beta-D-manno-heptose (R05176, EC 5.1.3.20). Catalysed by ADP-L-glycero-D-manno-heptose 6-epimerase: rfaD (AB182_26120).
  Sedoheptulose 7-phosphate <=> D-glycero-alpha-D-manno-Heptose 7-phosphate (R09769, EC 5.3.1.28). Catalysed by D-sedoheptulose 7-phosphate isomerase: gmhA.
  D-glycero-alpha-D-manno-Heptose 1,7-bisphosphate => D-glycero-alpha-D-manno-Heptose 1-phosphate. D-glycero-alpha-D-manno-Heptose 1,7-bisphosphate + H2O <=> D-glycero-alpha-D-manno-Heptose 1-phosphate + Orthophosphate (R09771, EC 3.1.3.83). Catalysed by D-glycero-D-manno-heptose 1,7-bisphosphate phosphatase: AB182_20765.
  Octadecanoyl-[acyl-carrier protein] + H. pylori KDO2-lipid IVA <=> Stearoyl-KDO2-lipid IVA + Acyl-carrier protein (R12193, EC 2.3.1.-). Catalysed by Kdo2-lipid IVA lauroyltransferase/acyltransferase: AB182_09360.
  D-Arabinose 5-phosphate <=> D-Ribulose 5-phosphate (R01530, EC 5.3.1.13). Catalysed by arabinose-5-phosphate isomerase: AB182_28340, AB182_29090.
  3-Deoxy-D-manno-octulosonyl-lipid IV(A) + CMP-3-deoxy-D-manno-octulosonate <=> Di[3-deoxy-D-manno-octulosonyl]-lipid IV(A) + CMP (R06285, EC 2.4.99.13). Catalysed by 3-deoxy-D-manno-octulosonic-acid transferase: AB182_26065.

Other genes on the map
  AB182_26110: ADP-heptose--LPS heptosyltransferase [K02841; EC 2.4.99.23]
  AB182_26115: ADP-heptose--LPS heptosyltransferase [K02843; EC 2.4.99.24]
  AB182_26085: glycosyl transferase family 9 [K02849; EC 2.4.99.25]
  AB182_26070: glycosyl transferase [K19354; EC 2.4.1.-]
  AB182_26080: glycosyl transferase family 1 [K02844; EC 2.4.1.-]

Modules complete in this genome
  KDO2-lipid A biosynthesis, Raetz pathway, LpxL-LpxM type (M00060)
